A KEGG organism pathway
Organism: Bombyx mandarina (wild silkworm) (Eukaryotes > Animals > Insects > Lepidoptera)
Genes are placed on KEGG's reference pathway by orthology. The organism may not use every step.

## Reactions
- Phenylpyruvate <=> L-Phenylalanine. L-Phenylalanine + 2-Oxoglutarate <=> Phenylpyruvate + L-Glutamate (R00694, EC 2.6.1.1, 2.6.1.5). Catalysed by tyrosine aminotransferase: Tat (114248338); aspartate aminotransferase, cytoplasmic: Got1 (114249957); aspartate aminotransferase, mitochondrial: Got2 (114246052).
- 3-(4-Hydroxyphenyl)pyruvate <=> L-Tyrosine. L-Tyrosine + 2-Oxoglutarate <=> 3-(4-Hydroxyphenyl)pyruvate + L-Glutamate (R00734, EC 2.6.1.1, 2.6.1.5). Catalysed by tyrosine aminotransferase: Tat; aspartate aminotransferase, cytoplasmic: Got1; aspartate aminotransferase, mitochondrial: Got2.
- L-Phenylalanine => L-Tyrosine. Tetrahydrobiopterin + L-Phenylalanine + Oxygen <=> Dihydrobiopterin + L-Tyrosine + H2O (R01795, EC 1.14.16.1). Catalysed by phenylalanine-4-hydroxylase: PAH (114240431).

This pathway is Phenylalanine, tyrosine and tryptophan biosynthesis - Bombyx mandarina (wild silkworm).
KEGG pathway bman00400
Class: Metabolism > Amino acid metabolism
